# Vancomycin resistance - Anaerolineaceae bacterium oral taxon 439
KEGG pathway abao01502
Organism: Anaerolineaceae bacterium oral taxon 439 (Prokaryotes > Bacteria > Chloroflexota > unclassified Anaerolineaceae)
The steps and any description are KEGG's general ones. This genome's genes are matched to them by orthology.
Class: Human Diseases > Drug resistance: antimicrobial

[Genes]
* BEQ56_06185: hypothetical protein [K01921; EC 6.3.2.4]
* BEQ56_11640: alanine racemase [K01775; EC 5.1.1.1]
* BEQ56_10850: hypothetical protein [K01929; EC 6.3.2.10]
* BEQ56_10855: phospho-N-acetylmuramoyl-pentapeptide-transferase [K01000; EC 2.7.8.13]
